Glycerophospholipid metabolism in Halanaerobium saccharolyticum subsp. saccharolyticum DSM 6643

Class: Membrane lipid metabolism. Proteins placed by automatic annotation (unreviewed entries).

Member: glycerol-3-phosphate dehydrogenase [NAD(P)(+)] (EC 1.1.1.94); glycerol-3-phosphate dehydrogenase (NAD(+)) (EC 1.1.1.8). Genes: gpsA (HSACCH_01363, M5E134)
  sn-glycerol 3-phosphate + NAD(+) = dihydroxyacetone phosphate + NADH + H(+) [RHEA:11092]
  sn-glycerol 3-phosphate + NADP(+) = dihydroxyacetone phosphate + NADPH + H(+) [RHEA:11096]
